2-deoxy-D-ribose 1-phosphate degradation in Terribacillus aidingensis

Class: Carbohydrate degradation. Proteins placed by automatic annotation (unreviewed entries).

Sub-pathway: D-glyceraldehyde 3-phosphate and acetaldehyde from 2-deoxy-alpha-D-ribose 1-phosphate
Step 2 of 2: deoxyribose-phosphate aldolase (EC 4.1.2.4). Genes: deoC (SAMN05421503_1929, A0A285NT31)
  2-deoxy-D-ribose 5-phosphate = D-glyceraldehyde 3-phosphate + acetaldehyde [RHEA:12821]
